AGORA2 Collinsella tanakaei YIT 12063: genome-scale metabolic model of Collinsella tanakaei YIT 12063 (version 2.01)
AGORA2 reconstructs the metabolism of human-associated microbes: drafts from KBase/ModelSEED refined with the DEMETER pipeline (Heinken et al. 2023, PMID 36658342).

The model has 1980 reactions, 1710 metabolites and 734 genes. Metabolites by compartment: cytosol 1257, extracellular space 453.

Subsystems (reactions, genes):
- Exchange/demand reaction: 465, 105
- Transport, extracellular: 462, 121
- Drug metabolism: 174, 4
- Glycerophospholipid metabolism: 147, 16
- Fatty acid synthesis: 91, 6
- Nucleotide interconversion: 62, 32
- Cell wall biosynthesis: 59, 27
- Folate metabolism: 29, 21
- Glycolysis/gluconeogenesis: 27, 31
- Vitamin B12 metabolism: 26, 21
- Valine, leucine, and isoleucine metabolism: 23, 14
- Pyruvate metabolism: 21, 24
- Peptide metabolism: 18, 6
- Methionine and cysteine metabolism: 17, 22
- NAD metabolism: 17, 17
- Arginine and proline metabolism: 16, 23
- Starch and sucrose metabolism: 15, 10
- Glycine, serine, alanine, and threonine metabolism: 15, 18
- Ubiquinone and other terpenoid-quinone biosynthesis: 14, 7
- Terpenoid backbone biosynthesis: 14, 9
- Pyrimidine catabolism: 14, 9
- Pentose phosphate pathway: 14, 16
- Histidine metabolism: 13, 13
- Pentose and glucuronate interconversions: 12, 14
- Reactions with no subsystem: 12, 15
- Phenylalanine metabolism: 12, 18
- Aminosugar metabolism: 11, 10
- Purine synthesis: 11, 9
- CoA synthesis: 10, 10
- Galactose metabolism: 10, 11
- Fructose and mannose metabolism: 10, 12
- Purine catabolism: 9, 8
- Pyrimidine synthesis: 9, 13
- Lysine metabolism: 8, 10
- Alanine and aspartate metabolism: 8, 13
- Propanoate metabolism: 7, 9
- Vitamin B6 metabolism: 7, 9
- Urea cycle: 7, 6
- Vitamin B2 metabolism: 6, 5
- Glyoxylate and dicarboxylate metabolism: 6, 6
- Glutamate metabolism: 6, 17
- Tyrosine metabolism: 5, 12
- Citric acid cycle: 5, 4
- Tryptophan metabolism: 4, 2
- Nucleotide salvage pathway: 4, 4
- Cholesterol metabolism: 4, 3
- Bile acid metabolism: 4, 1
- Thiamine metabolism: 4, 5
- Fatty acid oxidation: 3, 4
- Tetrahydrobiopterin metabolism: 3, 2
- Glutathione metabolism: 2, 6
- Biotin metabolism: 2, 4
- Squalene and cholesterol synthesis: 2, 3
- Unassigned: 2, 5
- Sulfur metabolism: 2, 3
- Aminobenzoate degradation: 1, 1
- Beta-alanine metabolism: 1, 1
- Phosphonate and phosphinate metabolism: 1, 1
- Benzoate degradation: 1, 1
- Inositol phosphate metabolism: 1, 1
- Heme synthesis: 1, 1
- Ascorbate and aldarate metabolism: 1, 1
- tRNA Charging: 1, 1
- Lipopolysaccharide biosynthesis: 1, 1
- O-glycan degradation: 1, 2
- Aminophosphonate metabolism: 1, 1
- Butanoate metabolism: 1, 1
- Oxidative phosphorylation: 1, 1
- Plant polysaccharide degradation: 1, 1
- Vitamin A metabolism: 1, 3
- Carbon fixation in photosynthetic organisms: 1, 2
- Steroid metabolism: 1, 1
- Nucleotide sugar metabolism: 1, 1
- ROS detoxification: 1, 1
- Bile acid synthesis: 1, 3

Biomass reaction biomass228: 0.0079397 10-Formyltetrahydrofolate + 0.0079397 2-Demethylmenaquinone 8 + 0.0079397 5-Methyltetrahydrofolate + 0.0079397 acyl carrier protein + 0.0018061 Peptidoglycan polymer (n subunits) + 0.0079397 Adenosylcobalamin + 0.0018061 Anteisoheptadecanoyllipoteichoic acid (n=24), linked, unsubstituted + 0.0018061 Anteisoheptadecanoyllipoteichoic acid (n=24), linked, N-acetyl-D-glucosamine + 0.0018061 Anteisoheptadecanoyllipoteichoic acid (n=24), linked, D-alanine substituted + 0.0018061 Anteisoheptadecanoyllipoteichoic acid (n=24), linked, glucose substituted + 0.26756 L-alanine + 0.0079397 S-Adenosyl-L-methionine + 0.1934 L-arginine + 0.14833 L-asparagine + 0.14833 L-aspartate + 41.2914 ATP + 0.0079397 calcium(2+) + 0.0079397 Chloride + 0.0085871 cardiolipin (tetraoctadecanoyl, n-C18:0) + 0.0085871 cardiolipin (14-methyl-hexadecanoyl, anteiso-C17) + 0.0085871 cardiolipin (15-methyl-hexadecanoyl, iso-C17) + 0.0079397 Coenzyme A + 0.0079397 Co2+ + 0.026124 CTP + 0.0079397 Cu2+ + 0.056954 L-cysteine + 0.010685 dATP + 0.016186 dCTP + 0.016186 dGTP + DNA replication + 0.010685 dTTP + 0.0079397 Flavin adenine dinucleotide oxidized + 0.0079397 Fe2+ + 0.0079397 Fe3+ + 0.26101 L-glutamine + 0.26101 L-glutamate + 0.40933 Glycine + 0.0018061 glycerol teichoic acid (n=45), linked, unsubstituted + 0.0018061 glycerol teichoic acid (n=45), linked, D-ala substituted + 0.0018061 glycerol teichoic acid (n=45), linked, glucose substituted + 0.0079397 Reduced glutathione + 0.042403 GTP + 41.257 proton + 0.081948 L-histidine + 0.0018061 Isoheptadecanoyllipoteichoic acid (n=24), linked, unsubstituted + 0.0018061 Isoheptadecanoyllipoteichoic acid (n=24), linked, N-acetyl-D-glucosamine + 0.0018061 Isoheptadecanoyllipoteichoic acid (n=24), linked, D-alanine substituted + 0.0018061 Isoheptadecanoyllipoteichoic acid (n=24), linked, glucose substituted + 0.27043 L-isoleucine + 0.0079397 potassium + 0.34746 L-leucine + 0.3237 L-lysine + 0.1135 L-methionine + 0.0079397 magnesium + 0.0079397 Mn2+ + 0.0079397 Menaquinone 8 + 0.0079397 Nicotinamide adenine dinucleotide + 0.0079397 Nicotinamide adenine dinucleotide phosphate + 0.0085871 phosphatidylethanolamine (dioctadecanoyl, n-C18:0) + 0.0085871 Phosphatidylethanolamine (14-methyl-hexadecanoyl, anteiso-C17) + 0.0085871 Phosphatidylethanolamine (15-methyl-hexadecanoyl, iso-C17) + 0.0085871 Phosphatidylglycerol (dioctadecanoyl, n-C18:0) + 0.0085871 Phosphatidylglycerol (14-methyl-hexadecanoyl, anteiso-C17) + 0.0085871 Phosphatidylglycerol (15-methyl-hexadecanoyl, iso-C17) + 0.17619 L-phenylalanine + 0.0079397 Protoheme + 0.16103 L-proline + Protein biosynthesis + 0.0079397 Putrescine + 0.0079397 Pyridoxal 5-phosphate + 0.0079397 Ubiquinone-8 + 0.0079397 Riboflavin + RNA transcription + 0.21675 L-serine + 0.0079397 Siroheme + 0.0079397 sulfate + 0.0079397 Spermidine + 0.0018061 Stearoyllipoteichoic acid (n=24), linked, unsubstituted + 0.0018061 Stearoyllipoteichoic acid (n=24), linked, N-acetyl-D-glucosamine + 0.0018061 Stearoyllipoteichoic acid (n=24), linked, D-alanine substituted + 0.0018061 Stearoyllipoteichoic acid (n=24), linked, glucose substituted + 0.0018061 minor teichoic acid (acetylgalactosamine glucose phosphate, n=30) + 0.0079397 5,6,7,8-Tetrahydrofolate + 0.0079397 Thiamine diphosphate + 0.18684 L-threonine + 0.054496 L-tryptophan + 0.11104 L-tyrosine + 0.0018061 Undecaprenyl diphosphate + 0.028225 UTP + 0.30772 L-valine + 0.0079397 Zinc => 0.0072242 Peptidoglycan polymer (n-1 subunits) + 41.257 ADP + 0.0079397 apoprotein + Produced biomass + 0.0079397 Cobinamide + 0.0079397 5,6-Dimethylbenzimidazole + 45.354 Water + 41.2491 hydrogenphosphate + 0.18489 Diphosphate